Cell cycle organisation > mitosis and meiosis > meiotic recombination > meiotic exit
Vaccinium macrocarpon, MapMan bin assignment (PLAZA 5.0)

Identifier: 13.3.5.6
Parent bin: Cell cycle organisation > mitosis and meiosis > meiotic recombination
Child terms with annotated genes: Cell cycle organisation > mitosis and meiosis > meiotic recombination > meiotic exit > meiotic exit regulator (MS5/TDM1) (1)

Cell cycle organisation > mitosis and meiosis > meiotic recombination > meiotic exit > meiotic exit regulator (MS5/TDM1) (1):
- vmacro22148
